Glycolysis in Leisingera methylohalidivorans DSM 14336 MB2

Genome GCF_000511355.1 (Alphaproteobacteria); 11 of 18 orthologous groups present.

- Glk, Glucokinase (COG0837; EC 2.7.1.2): METH_RS13495 (WP_024091037.1, 316 aa)
  D-glucose + ATP = D-glucose 6-phosphate + ADP + H(+)
- Pgi, Glucose-6-phosphate isomerase (COG0166; EC 5.3.1.9): METH_RS09245 (WP_024090187.1, 535 aa), METH_RS15550 (WP_024091438.1, 535 aa)
  alpha-D-glucose 6-phosphate = beta-D-fructose 6-phosphate
- OxdD, Oxalate decarboxylase/archaeal phosphoglucose isomerase (COG2140; EC 5.3.1.9): METH_RS16120 (WP_024091548.1, 143 aa)
  alpha-D-glucose 6-phosphate = beta-D-fructose 6-phosphate
- RbsK, 6-phosphofructokinase, ribokinase family (COG0524; EC 2.7.1.11): METH_RS09315 (WP_024090201.1, 302 aa), METH_RS14355 (WP_024091197.1, 330 aa), METH_RS15530 (WP_024091434.1, 308 aa), METH_RS19165 (WP_024092130.1, 290 aa)
  beta-D-fructose 6-phosphate + ATP = beta-D-fructose 1,6-bisphosphate + ADP + H(+)
- Fba1, Fructose bisphosphate aldolase, class I (COG3588; EC 4.1.2.13): METH_RS05255 (WP_024089384.1, 300 aa)
  beta-D-fructose 1,6-bisphosphate = D-glyceraldehyde 3-phosphate + dihydroxyacetone phosphate
- TpiA, Triosephosphate isomerase (COG0149; EC 5.3.1.1): METH_RS11115 (WP_024090565.1, 249 aa)
  D-glyceraldehyde 3-phosphate = dihydroxyacetone phosphate
- GapA, Glyceraldehyde-3-phosphate dehydrogenase (COG0057; EC 1.2.1.12): METH_RS03515 (WP_024089040.1, 342 aa), METH_RS08685 (WP_024090069.1, 333 aa), METH_RS13470 (WP_024091031.1, 327 aa)
  D-glyceraldehyde 3-phosphate + phosphate + NAD(+) = (2R)-3-phospho-glyceroyl phosphate + NADH + H(+)
- Pgk, 3-phosphoglycerate kinase (COG0126; EC 2.7.2.3): METH_RS08845 (WP_024090101.1, 396 aa)
  (2R)-3-phosphoglycerate + ATP = (2R)-3-phospho-glyceroyl phosphate + ADP
- GpmI, Phosphoglycerate mutase, BPG-independent (COG0696; EC 5.4.2.12): METH_RS17920 (WP_024091886.1, 505 aa)
  (2R)-2-phosphoglycerate = (2R)-3-phosphoglycerate
- Eno, Enolase (COG0148; EC 4.2.1.11): METH_RS10290 (WP_024090402.1, 424 aa)
  (2R)-2-phosphoglycerate = phosphoenolpyruvate + H2O
- PykF, Pyruvate kinase (COG0469; EC 2.7.1.40): METH_RS02325 (WP_024088792.1, 481 aa)
  pyruvate + ATP = phosphoenolpyruvate + ADP + H(+)
Not found in this genome: Hxk (COG5026), PfkA (COG0205), Pfk2 (COG4809), Fba (COG0191), FbaB (COG1830), GpmA (COG0588), ApgM (COG3635)
